EMBL GEMs Pseudomonas taeanensis MS 3: Nucleotide Salvage Pathway
Organism: Pseudomonas taeanensis MS 3
82 reactions and 59 genes.
The model file names no subsystems; reactions are grouped by the subsystem or pathway that their identifiers have in BiGG, VMH, KEGG or MetaCyc, so a group may be only a fragment of its pathway.

reaction | equation | compartment | EC | gene rule | PMID
ADK1: Adenylate kinase | AMP + ATP <-> 2 ADP | cytosol | 2.7.4.3 | WP_025165131.1 | -
ADNCYC: Adenylate cyclase | ATP -> CAMP + Diphosphate | cytosol | 4.6.1.1 | WP_025163976.1 or WP_025166568.1 or WP_025167310.1 | -
PDE1: 3',5'-cyclic-nucleotide phosphodiesterase | CAMP + H2O -> AMP + H+ | cytosol | 3.1.4.53 | WP_025164287.1 or WP_025167294.1 or WP_083491709.1 | -
AMPN: AMP nucleosidase | AMP + H2O -> Adenine + Alpha-D-Ribose 5-phosphate | cytosol | 3.2.2.4 | WP_025167595.1 | -
ADPT: Adenine phosphoribosyltransferase | Adenine + 5-Phospho-alpha-D-ribose 1-diphosphate -> AMP + Diphosphate | cytosol | 2.4.2.8 | WP_025166443.1 | -
AP4AS: Ap4A synthetase | 2 ATP + H+ -> P1,P4-Bis(5'-adenosyl) tetraphosphate + Diphosphate | cytosol | 2.7.7 | - | -
AP4AH: Ap4A hydrolase | P1,P4-Bis(5'-adenosyl) tetraphosphate + H2O -> 2 ADP + 2 H+ | cytosol | 3.6.1.41 | WP_025163211.1 | -
ATPHs: ATP amine hydrolysis (spontaneous) | ATP + H+ + H2O -> ITP + Ammonium | cytosol | 3.5.4.18 | none (spontaneous) | -
NTP10: Nucleoside-triphosphatase (ITP) | H2O + ITP -> H+ + IDP + Phosphate | cytosol | 3.6.1.5 | WP_025164304.1 | -
NTPP9: Nucleoside triphosphate pyrophosphorylase (itp) | H2O + ITP -> H+ + IMP + Diphosphate | cytosol | 3.6.1.8 | WP_025163434.1 | -
NTD11: 5'-nucleotidase (IMP) | H2O + IMP -> Inosine + Phosphate | cytosol | 3.1.3.5 | WP_025165230.1 | -
INSH: Inosine hydrolase | H2O + Inosine -> Hypoxanthine + D-Ribose | cytosol | 3.2.2.8 | - | -
HXAND: Hypoxanthine dehydrogenase | H2O + Hypoxanthine + Nicotinamide adenine dinucleotide -> H+ + Nicotinamide adenine dinucleotide - reduced + Xanthine | cytosol | 1.17.1.4 | WP_025166255.1 and WP_025166256.1 | -
XAND: Xanthine dehydrogenase | H2O + Nicotinamide adenine dinucleotide + Xanthine -> H+ + Nicotinamide adenine dinucleotide - reduced + Urate | cytosol | 1.17.1.4 | WP_025166255.1 and WP_025166256.1 | -
XPPT: Xanthine phosphoribosyltransferase | 5-Phospho-alpha-D-ribose 1-diphosphate + Xanthine -> Diphosphate + Xanthosine 5'-phosphate | cytosol | 2.4.2.8 | WP_025163955.1 | -
NTD10: 5'-nucleotidase (XMP) | H2O + Xanthosine 5'-phosphate -> Phosphate + Xanthosine | cytosol | 3.1.3.5 | WP_025164781.1 or WP_025165230.1 | -
HXPRT: Hypoxanthine phosphoribosyltransferase (Hypoxanthine) | Hypoxanthine + 5-Phospho-alpha-D-ribose 1-diphosphate -> IMP + Diphosphate | cytosol | 2.4.2.8 | WP_025164820.1 | -
PUNP6: Purine-nucleoside phosphorylase (Deoxyinosine) | Deoxyinosine + Phosphate <-> 2-Deoxy-D-ribose 1-phosphate + Hypoxanthine | cytosol | 2.4.2.4 | - | -
DURIPP: Deoxyuridine phosphorylase | Deoxyuridine + Phosphate <-> 2-Deoxy-D-ribose 1-phosphate + Uracil | cytosol | 2.4.2.4 | - | -
UPPRT: Uracil phosphoribosyltransferase | 5-Phospho-alpha-D-ribose 1-diphosphate + Uracil -> Diphosphate + UMP | cytosol | 2.4.2.9 | WP_025163421.1 or WP_025164819.1 | -
NTD2: 5'-nucleotidase (UMP) | H2O + UMP -> Phosphate + Uridine | cytosol | 3.1.3.5 | WP_025163966.1 or WP_025164781.1 or WP_025165230.1 | -
URIK2: Uridine kinase (GTP:Uridine) | GTP + Uridine -> GDP + H+ + UMP | cytosol | 2.7.1.48 | - | -
UMPK: UMP kinase | ATP + UMP <-> ADP + UDP | cytosol | 2.7.4.4 | WP_025165203.1 or WP_025167340.1 | -
INSK: Insosine kinase | ATP + Inosine -> ADP + H+ + IMP | cytosol | 2.7.1.73 | - | -
CSND: Cytosine deaminase | Cytosine + H+ + H2O -> Ammonium + Uracil | cytosol | 3.5.4.1 | WP_025165086.1 | -
CYTK1: Cytidylate kinase (CMP) | ATP + CMP <-> ADP + CDP | cytosol | 2.7.4.25 | WP_025167340.1 | -
NDPK3: Nucleoside-diphosphate kinase (ATP:CDP) | ATP + CDP <-> ADP + CTP | cytosol | 2.7.4.6 | WP_025165067.1 | -
NTP5: Nucleoside-triphosphatase (CTP) | CTP + H2O -> CDP + H+ + Phosphate | cytosol | 3.6.1.5 | WP_025164304.1 | -
RNDR3: Ribonucleoside-diphosphate reductase (CDP) | CDP + Reduced thioredoxin -> DCDP + H2O + Oxidized thioredoxin | cytosol | 1.17.4.1 | WP_025164004.1 or WP_025167677.1 or (WP_025165356.1 and WP_029866295.1) | -
CYTK2: Cytidylate kinase (dCMP) | ATP + DCMP <-> ADP + DCDP | cytosol | 2.7.4.25 | WP_025167340.1 | -
NDPK7: Nucleoside-diphosphate kinase (ATP:dCDP) | ATP + DCDP <-> ADP + DCTP | cytosol | 2.7.4.6 | WP_025165067.1 | -
DCTPD: DCTP deaminase | DCTP + H+ + H2O -> DUTP + Ammonium | cytosol | 3.5.4.13 | WP_025165933.1 | -
DUTPDP: DUTP diphosphatase | DUTP + H2O -> DUMP + H+ + Diphosphate | cytosol | 3.6.1.23 | WP_025163897.1 or WP_025164411.1 | -
TMDS: Thymidylate synthase | DUMP + 5,10-Methylenetetrahydrofolate -> 7,8-Dihydrofolate + DTMP | cytosol | 2.1.1.45 | WP_025163507.1 or WP_025165543.1 | -
DTMPK: DTMP kinase | ATP + DTMP <-> ADP + DTDP | cytosol | 2.7.4.9 | WP_025167428.1 | -
NDPK4: Nucleoside-diphosphate kinase (ATP:dTDP) | ATP + DTDP <-> ADP + DTTP | cytosol | 2.7.4.6 | WP_025165067.1 | -
NTPP7: Nucleoside triphosphate pyrophosphorylase (dttp) | DTTP + H2O -> DTMP + H+ + Diphosphate | cytosol | 3.6.1.19 | WP_025164411.1 or WP_029866352.1 | -
NTD5: 5'-nucleotidase (dTMP) | DTMP + H2O -> Phosphate + Thymidine | cytosol | 3.1.3.89 | WP_025163966.1 or WP_025164781.1 or WP_025165230.1 | -
TMDK1: Thymidine kinase (ATP:thymidine) | ATP + Thymidine -> ADP + DTMP + H+ | cytosol | 2.7.1.21 | - | -
NDPK6: Nucleoside-diphosphate kinase (ATP:dUDP) | ATP + DUDP <-> ADP + DUTP | cytosol | 2.7.4.6 | WP_025165067.1 | -
NTPP3: Nucleoside triphosphate pyrophosphorylase (dctp) | DCTP + H2O -> DCMP + H+ + Diphosphate | cytosol | 3.6.1.65 | WP_025164411.1 or WP_029866352.1 | -
NTD3: 5'-nucleotidase (dCMP) | DCMP + H2O -> Deoxycytidine + Phosphate | cytosol | 3.1.3.89 | WP_025164781.1 or WP_025165230.1 | -
NTPP4: Nucleoside triphosphate pyrophosphorylase (ctp) | CTP + H2O -> CMP + H+ + Diphosphate | cytosol | 3.6.1.8 | WP_025164411.1 or WP_029866352.1 | -
RNTR3c: Ribonucleoside-triphosphate reductase (CTP) (flavodoxin) | CTP + Flavodoxin (reduced) - obsolete -> DCTP + H2O + Flavodoxin (oxidized) - obsolete | cytosol | - | - | -
DGUNC: Diguanylate cyclase | 2 GTP -> 2 Diphosphate + Cyclic diguanosine monophosphate | cytosol | - | WP_025163252.1 or WP_025163776.1 or WP_025164024.1 or WP_025164364.1 or WP_025165015.1 or WP_025165856.1 or WP_025166105.1 or WP_025166133.1 or WP_025166448.1 or WP_025166833.1 or WP_025167299.1 or WP_025167330.1 or WP_025167598.1 or WP_025167639.1 or WP_029866164.1 or WP_051394277.1 | -
DURIK1: Deoxyuridine kinase (ATP:Deoxyuridine) | ATP + Deoxyuridine -> ADP + DUMP + H+ | cytosol | 2.7.1.21 | - | -
GTPHs: GTP amine hydrolysis (spontaneous) | GTP + H+ + H2O -> Ammonium + XTP | cytosol | - | none (spontaneous) | -
NTPP11: Nucleoside triphosphate pyrophosphorylase (xtp) | H2O + XTP -> H+ + Diphosphate + Xanthosine 5'-phosphate | cytosol | 3.6.1.66 | WP_025163434.1 | -
GUACYC: Guanylate cyclase | GTP -> 3',5'-Cyclic GMP + Diphosphate | cytosol | 4.6.1.2 | WP_025167310.1 | -
PDE4: 3',5'-cyclic-nucleotide phosphodiesterase | 3',5'-Cyclic GMP + H2O -> GMP + H+ | cytosol | 3.1.4.35 | WP_025164287.1 or WP_083491709.1 | -
GK1: Guanylate kinase (GMP:ATP) | ATP + GMP <-> ADP + GDP | cytosol | 2.7.4.8 | WP_025163888.1 | -
NTD9: 5'-nucleotidase (GMP) | GMP + H2O -> Guanosine + Phosphate | cytosol | 3.1.3.5 | WP_025164781.1 or WP_025165230.1 | -
GSNK: Guanosine kinase | ATP + Guanosine -> ADP + GMP + H+ | cytosol | 2.7.1.73 | - | -
GUAD: Guanine deaminase | Guanine + H+ + H2O -> Ammonium + Xanthine | cytosol | 3.5.4.3 | WP_025166258.1 | -
GUAPRT: Guanine phosphoribosyltransferase | Guanine + 5-Phospho-alpha-D-ribose 1-diphosphate -> GMP + Diphosphate | cytosol | 2.4.2.8 | WP_025164820.1 | -
LDGUNPD: Linear diguanylate phosphodiesterase | H2O + 5-Phosphoguanylyl(3->5)guanosine -> 2 GMP + H+ | cytosol | - | - | -
NDPK1: Nucleoside-diphosphate kinase (ATP:GDP) | ATP + GDP <-> ADP + GTP | cytosol | 2.7.4.6 | WP_025165067.1 | -
NDPK2: Nucleoside-diphosphate kinase (ATP:UDP) | ATP + UDP <-> ADP + UTP | cytosol | 2.7.4.6 | WP_025165067.1 | -
NTPP8: Nucleoside triphosphate pyrophosphorylase (utp) | H2O + UTP -> H+ + Diphosphate + UMP | cytosol | 3.6.1.8 | WP_029866352.1 | -
NNATr: Nicotinate-nucleotide adenylyltransferase | ATP + H+ + Nicotinate D-ribonucleotide <-> Deamino-NAD+ + Diphosphate | cytosol | 2.7.7.18 | WP_025167627.1 | -
NTD12: 5'-nucleotidase (dIMP) | DIMP + H2O -> Deoxyinosine + Phosphate | cytosol | - | - | -
NTD4: 5'-nucleotidase (CMP) | CMP + H2O -> Cytidine + Phosphate | cytosol | 3.1.3.91 | WP_025164781.1 or WP_025165230.1 | -
CYTDK2: Cytidine kinase (GTP) | Cytidine + GTP -> CMP + GDP + H+ | cytosol | 2.7.1.48 | - | -
NTD7: 5'-nucleotidase (AMP) | AMP + H2O -> Adenosine + Phosphate | cytosol | 3.1.3.5 | WP_025164781.1 or WP_025165230.1 | -
ADA: Adenosine deaminase | Adenosine + H+ + H2O -> Inosine + Ammonium | cytosol | 3.5.4.4 | WP_025164498.1 | -
NTP3: Nucleoside-triphosphatase (GTP) | GTP + H2O -> GDP + H+ + Phosphate | cytosol | 3.6.5.6 | WP_025164304.1 | -
NTPP2: Nucleoside triphosphate pyrophosphorylase (gtp) | GTP + H2O -> GMP + H+ + Diphosphate | cytosol | 3.6.1.8 | WP_025166824.1 or WP_029866352.1 | -
NTPP6: Nucleoside triphosphate pyrophosphorylase (atp) | ATP + H2O -> AMP + H+ + Diphosphate | cytosol | 3.6.1.8 | WP_029866352.1 | -
RNDR1: Ribonucleoside-diphosphate reductase (ADP) | ADP + Reduced thioredoxin -> DADP + H2O + Oxidized thioredoxin | cytosol | 1.17.4.1 | WP_025164004.1 or WP_025167677.1 or (WP_025165356.1 and WP_029866295.1) | -
DADK: Deoxyadenylate kinase | ATP + DAMP <-> ADP + DADP | cytosol | 2.7.4.3 | WP_025163216.1 or WP_025165131.1 | -
NDPK8: Nucleoside-diphosphate kinase (ATP:dADP) | ATP + DADP <-> ADP + DATP | cytosol | 2.7.4.6 | WP_025165067.1 | -
NTPP5: Nucleoside triphosphate pyrophosphorylase (datp) | DATP + H2O -> DAMP + H+ + Diphosphate | cytosol | 3.6.1.19 | WP_029866352.1 | -
NTD6: 5'-nucleotidase (dAMP) | DAMP + H2O -> Deoxyadenosine + Phosphate | cytosol | 3.1.3.89 | WP_025164781.1 or WP_025165230.1 | -
DADA: Deoxyadenosine deaminase | Deoxyadenosine + H+ + H2O -> Deoxyinosine + Ammonium | cytosol | 3.5.4.4 | WP_025164498.1 | -
RNDR2: Ribonucleoside-diphosphate reductase (GDP) | GDP + Reduced thioredoxin -> DGDP + H2O + Oxidized thioredoxin | cytosol | 1.17.4.1 | WP_025164004.1 or WP_025167677.1 or (WP_025165356.1 and WP_029866295.1) | -
DGK1: Deoxyguanylate kinase (dGMP:ATP) | ATP + DGMP <-> ADP + DGDP | cytosol | 2.7.4.8 | WP_025163888.1 | -
NDPK5: Nucleoside-diphosphate kinase (ATP:dGDP) | ATP + DGDP <-> ADP + DGTP | cytosol | 2.7.4.6 | WP_025165067.1 | -
NTPP1: Nucleoside triphosphate pyrophosphorylase (dgtp) | DGTP + H2O -> DGMP + H+ + Diphosphate | cytosol | 3.6.1.19 | WP_025166824.1 or WP_029866352.1 | -
NTD8: 5'-nucleotidase (dGMP) | DGMP + H2O -> Deoxyguanosine + Phosphate | cytosol | 3.1.3.89 | WP_025164781.1 or WP_025165230.1 | -
NTPTP1: Nucleoside triphosphate tripolyhydrolase | DGTP + H2O -> Deoxyguanosine + Inorganic triphosphate | cytosol | 3.1.5.1 | WP_025165586.1 | -
RNDR4: Ribonucleoside-diphosphate reductase (UDP) | Reduced thioredoxin + UDP -> DUDP + H2O + Oxidized thioredoxin | cytosol | 1.17.4.1 | WP_025164004.1 or WP_025167677.1 or (WP_025165356.1 and WP_029866295.1) | -
RNTR1c: Ribonucleoside-triphosphate reductase (ATP) (flavodoxin) | ATP + Flavodoxin (reduced) - obsolete -> DATP + H2O + Flavodoxin (oxidized) - obsolete | cytosol | - | - | -

Genes: WP_025164498.1, WP_025165131.1, WP_025163976.1, WP_025166568.1, WP_025167310.1, WP_025166443.1, WP_025167595.1, WP_025163211.1, WP_025165086.1, WP_025167340.1, WP_025163216.1, WP_025165933.1, WP_025163888.1, WP_025163252.1, WP_025163776.1, WP_025164024.1, WP_025164364.1, WP_025165015.1, WP_025165856.1, WP_025166105.1, WP_025166133.1, WP_025166448.1, WP_025166833.1, WP_025167299.1, WP_025167330.1, WP_025167598.1, WP_025167639.1, WP_029866164.1, WP_051394277.1, WP_025167428.1, WP_025163897.1, WP_025164411.1, WP_025166258.1, WP_025164820.1, WP_025166255.1, WP_025166256.1, WP_025165067.1, WP_025167627.1, WP_025164781.1, WP_025165230.1, WP_025163966.1, WP_025164304.1, WP_025166824.1, WP_029866352.1, WP_025163434.1, WP_025165586.1, WP_025164287.1, WP_025167294.1, WP_083491709.1, WP_025164004.1, WP_025167677.1, WP_025165356.1, WP_029866295.1, WP_025163507.1, WP_025165543.1, WP_025165203.1, WP_025163421.1, WP_025164819.1, WP_025163955.1